Pathway: Citrate cycle (TCA cycle) - Vibrio mimicus
KEGG pathway vmi00020
Organism: Vibrio mimicus (Prokaryotes > Bacteria > other Gammaproteobacteria > Vibrio)
Projected from a reference pathway through KEGG orthologs, so not all of it need apply to this organism.
Class: Metabolism > Carbohydrate metabolism

The citrate cycle (TCA cycle, Krebs cycle) is an important aerobic pathway for the final steps of the oxidation of carbohydrates and fatty acids. The cycle starts with acetyl-CoA, the activated form of acetate, derived from glycolysis and pyruvate oxidation for carbohydrates and from beta oxidation of fatty acids. The two-carbon acetyl group in acetyl-CoA is transferred to the four-carbon compound of oxaloacetate to form the six-carbon compound of citrate. In a series of reactions two carbons in citrate are oxidized to CO2 and the reaction pathway supplies NADH for use in the oxidative phosphorylation and other metabolic processes. The pathway also supplies important precursor metabolites including 2-oxoglutarate. At the end of the cycle the remaining four-carbon part is transformed back to oxaloacetate. According to the genome sequence data, many organisms seem to lack genes for the full cycle, but contain genes for specific segments.

Citrate cycle (TCA cycle, Krebs cycle) (module M00009, complete in this genome):
1) Acetyl-CoA + Oxaloacetate <=> Citrate. Citrate + CoA <=> Acetyl-CoA + H2O + Oxaloacetate (R00351, EC 2.3.3.1, 2.3.3.5). Catalysed by citrate synthase: gltA (AL543_19770); 2-methylcitrate synthase: AL543_16040.
2) Citrate <=> Isocitrate. Citrate <=> cis-Aconitate + H2O (R01325, EC 4.2.1.3). Catalysed by aconitate hydratase 2 / 2-methylisocitrate dehydratase: acnB (AL543_12130). Then: Isocitrate <=> cis-Aconitate + H2O (R01900, EC 4.2.1.3). Catalysed by aconitate hydratase 2 / 2-methylisocitrate dehydratase: acnB. Alternatively: Citrate <=> Isocitrate (R01324, EC 4.2.1.3). Catalysed by aconitate hydratase 2 / 2-methylisocitrate dehydratase: acnB.
3) Isocitrate => 2-Oxoglutarate. Isocitrate + NADP+ <=> Oxalosuccinate + NADPH + H+ (R01899, EC 1.1.1.42). Catalysed by isocitrate dehydrogenase: AL543_15010. Then: Oxalosuccinate <=> 2-Oxoglutarate + CO2 (R00268, EC 1.1.1.42). Catalysed by isocitrate dehydrogenase: AL543_15010. Alternatively: Isocitrate + NADP+ <=> 2-Oxoglutarate + CO2 + NADPH + H+ (R00267, EC 1.1.1.42). Catalysed by isocitrate dehydrogenase: AL543_15010.
4) 2-Oxoglutarate + Enzyme N6-(lipoyl)lysine => [Dihydrolipoyllysine-residue succinyltransferase] S-succinyldihydrolipoyllysine. 2-Oxoglutarate + Thiamin diphosphate <=> 3-Carboxy-1-hydroxypropyl-ThPP + CO2 (R00621, EC 1.2.4.2). Catalysed by 2-oxoglutarate dehydrogenase E1 component: AL543_19745. Then: 3-Carboxy-1-hydroxypropyl-ThPP + Enzyme N6-(lipoyl)lysine <=> [Dihydrolipoyllysine-residue succinyltransferase] S-succinyldihydrolipoyllysine + Thiamin diphosphate (R03316, EC 1.2.4.2). Catalysed by 2-oxoglutarate dehydrogenase E1 component: AL543_19745. Alternatively: 2-Oxoglutarate + Enzyme N6-(lipoyl)lysine <=> [Dihydrolipoyllysine-residue succinyltransferase] S-succinyldihydrolipoyllysine + CO2 (R01700, EC 1.2.4.2). Catalysed by 2-oxoglutarate dehydrogenase E1 component: AL543_19745.
5) [Dihydrolipoyllysine-residue succinyltransferase] S-succinyldihydrolipoyllysine <=> Succinyl-CoA + Enzyme N6-(dihydrolipoyl)lysine. Succinyl-CoA + Enzyme N6-(dihydrolipoyl)lysine <=> CoA + [Dihydrolipoyllysine-residue succinyltransferase] S-succinyldihydrolipoyllysine (R02570, EC 2.3.1.61). Catalysed by 2-oxoglutarate dehydrogenase E2 component (dihydrolipoamide succinyltransferase): AL543_19740.
6) Enzyme N6-(dihydrolipoyl)lysine <=> Enzyme N6-(lipoyl)lysine. Enzyme N6-(dihydrolipoyl)lysine + NAD+ <=> Enzyme N6-(lipoyl)lysine + NADH + H+ (R07618, EC 1.8.1.4). Catalysed by dihydrolipoyl dehydrogenase: lpdA (AL543_06850), AL543_08050.
7) Succinyl-CoA <=> Succinate. ATP + Succinate + CoA <=> ADP + Orthophosphate + Succinyl-CoA (R00405, EC 6.2.1.5). Catalysed by succinyl-CoA synthetase alpha subunit: AL543_19730; succinyl-CoA synthetase beta subunit: AL543_19735.
8) Succinate <=> Fumarate. Quinone + Succinate <=> Hydroquinone + Fumarate (R02164, EC 1.3.5.1). Catalysed by succinate dehydrogenase flavoprotein subunit: AL543_19755; succinate dehydrogenase iron-sulfur subunit: sdhB (AL543_19750); succinate dehydrogenase cytochrome b subunit: AL543_19765; succinate dehydrogenase membrane anchor subunit: sdhD (AL543_19760); succinate dehydrogenase flavoprotein subunit: frdA (AL543_08120); succinate dehydrogenase iron-sulfur subunit: AL543_08125; succinate dehydrogenase subunit C: AL543_08130; succinate dehydrogenase subunit D: AL543_08135.
9) Fumarate <=> (S)-Malate. (S)-Malate <=> Fumarate + H2O (R01082, EC 4.2.1.2). Catalysed by fumarate hydratase, class I: AL543_15870; fumarate hydratase, class II: aspA (AL543_17165).
10) (S)-Malate <=> Oxaloacetate. (S)-Malate + NAD+ <=> Oxaloacetate + NADH + H+ (R00342, EC 1.1.1.37). Catalysed by malate dehydrogenase: AL543_11355.

Pyruvate oxidation, pyruvate => acetyl-CoA (module M00307, complete in this genome):
1) Pyruvate + Thiamin diphosphate => 2-(alpha-Hydroxyethyl)thiamine diphosphate. Pyruvate + Thiamin diphosphate <=> 2-(alpha-Hydroxyethyl)thiamine diphosphate + CO2 (R00014, EC 1.2.4.1). Catalysed by pyruvate dehydrogenase E1 component: aceE (AL543_06860).
2) 2-(alpha-Hydroxyethyl)thiamine diphosphate + Enzyme N6-(lipoyl)lysine <=> [Dihydrolipoyllysine-residue acetyltransferase] S-acetyldihydrolipoyllysine + Thiamin diphosphate (R03270, EC 1.2.4.1). Catalysed by pyruvate dehydrogenase E1 component: aceE.
3) [Dihydrolipoyllysine-residue acetyltransferase] S-acetyldihydrolipoyllysine <=> Acetyl-CoA + Enzyme N6-(dihydrolipoyl)lysine. Acetyl-CoA + Enzyme N6-(dihydrolipoyl)lysine <=> CoA + [Dihydrolipoyllysine-residue acetyltransferase] S-acetyldihydrolipoyllysine (R02569, EC 2.3.1.12). Catalysed by pyruvate dehydrogenase E2 component (dihydrolipoyllysine-residue acetyltransferase): aceF (AL543_06855).
  Alternative to steps 1-3: Pyruvate => Acetyl-CoA. Pyruvate + CoA + NAD+ <=> Acetyl-CoA + CO2 + NADH + H+ (R00209, EC 1.2.1.104). Catalysed by pyruvate dehydrogenase E1 component: aceE; dihydrolipoyl dehydrogenase: lpdA, AL543_08050; pyruvate dehydrogenase E2 component (dihydrolipoyllysine-residue acetyltransferase): aceF.
4) Enzyme N6-(dihydrolipoyl)lysine <=> Enzyme N6-(lipoyl)lysine. Reaction R07618 (lpdA, AL543_08050), as in step 6 of module M00009.

Further reactions:
  Oxaloacetate => Phosphoenolpyruvate. ATP + Oxaloacetate <=> ADP + Phosphoenolpyruvate + CO2 (R00341, EC 4.1.1.49). Catalysed by phosphoenolpyruvate carboxykinase (ATP): pckA (AL543_08530).

Modules complete in this genome:
  Citrate cycle, first carbon oxidation, oxaloacetate => 2-oxoglutarate (M00010)
  Citrate cycle, second carbon oxidation, 2-oxoglutarate => oxaloacetate (M00011)
  Gluconeogenesis, oxaloacetate => fructose-6P (M00003)
  Citrate cycle (TCA cycle, Krebs cycle) (M00009)
  Pyruvate oxidation, pyruvate => acetyl-CoA (M00307)
  Methylcitrate cycle (M00982)
